Lipoprotein biosynthesis (N-acyl transfer) in Paragemmobacter straminiformis

Class: Protein modification. Proteins placed by automatic annotation (unreviewed entries).

Member: apolipoprotein N-acyltransferase (EC 2.3.1.269). Genes: lnt (H7F16_16840, A0A842ID11)
  N-terminal S-1,2-diacyl-sn-glyceryl-L-cysteinyl-[lipoprotein] + a glycerophospholipid = N-acyl-S-1,2-diacyl-sn-glyceryl-L-cysteinyl-[lipoprotein] + a 2-acyl-sn-glycero-3-phospholipid + H(+) [RHEA:48228]
